Urate degradation in Urocitellus parryii

Class: Purine metabolism. Proteins placed by automatic annotation (unreviewed entries).

Sub-pathway: (S)-allantoin from urate
Step 1 of 3: factor independent urate hydroxylase (EC 1.7.3.3). Genes: LOC113194887 (A0A8D2HIP4)
  urate + O2 + H2O = 5-hydroxyisourate + H2O2 [RHEA:21368]
Step 3 of 3: 2-oxo-4-hydroxy-4-carboxy-5-ureidoimidazoline decarboxylase (EC 4.1.1.97). Genes: Urad (A0A8D2KLY9)
  5-hydroxy-2-oxo-4-ureido-2,5-dihydro-1H-imidazole-5-carboxylate + H(+) = (S)-allantoin + CO2 [RHEA:26301]
